Pyridoxal phosphate biosynthesis in Humisphaera borealis M1803

Genome GCF_015169395.1 (Planctomycetota); 4 of 8 orthologous groups present.

- dxs, Deoxyxylulose-5-phosphate synthase (COG1154; EC 2.2.1.7): IPV69_RS22635 (WP_206292002.1, 668 aa)
- pdxA, 4-hydroxy-L-threonine phosphate dehydrogenase PdxA (COG1995; EC 1.1.1.262): IPV69_RS24840 (WP_206292423.1, 357 aa)
- pdxJ, Pyridoxine 5'-phosphate synthase PdxJ (COG0854; EC 2.6.99.2): IPV69_RS25945 (WP_206292637.1, 243 aa)
- pdxH, Pyridoxine/pyridoxamine 5'-phosphate oxidase (COG0259; EC 1.4.3.5): IPV69_RS00220 (WP_206292894.1, 185 aa), IPV69_RS26375 (WP_206292722.1, 214 aa)
Not found in this genome: PdxB (COG1052), pdxK (COG2240), SNZ1 (COG0214), SNZ2 (COG0311)
